Minicystis-rosea (paromita98/RECONSTRUCTION-OF-GENOME-SCALE-METABOLIC-MODEL): stearate biosynthesis II (bacteria and plants)
Organism: Minicystis rosea
95 reactions and 19 genes.

reaction | equation | compartment | EC | gene rule | PMID
Butanoate:CoA ligase (AMP-forming) | ATP + CoA + Butyrate => H+ + AMP + PPi + Butyryl-CoA | cytosol | 6.2.1.3 | NZ_CP016211_1_3178765_3177107 or NZ_CP016211_1_8035428_8036978 | -
Palmitate:CoA ligase (AMP-forming) | ATP + CoA + Palmitate => H+ + AMP + PPi + Palmitoyl-CoA | cytosol | 6.2.1.3 | NZ_CP016211_1_3178765_3177107 or NZ_CP016211_1_8035428_8036978 | -
FACOAL140(ISO) | ATP + CoA + fa1 => AMP + PPi + fa1coa | cytosol | 6.2.1.3 | NZ_CP016211_1_3178765_3177107 or NZ_CP016211_1_8035428_8036978 | -
FACOAL150(anteiso) | ATP + CoA + fa4 => AMP + PPi + fa4coa | cytosol | 6.2.1.3 | NZ_CP016211_1_3178765_3177107 or NZ_CP016211_1_8035428_8036978 | -
FACOAL150(ISO) | ATP + CoA + fa3 => AMP + PPi + fa3coa | cytosol | 6.2.1.3 | NZ_CP016211_1_3178765_3177107 or NZ_CP016211_1_8035428_8036978 | -
FACOAL160(ISO) | ATP + CoA + fa6 => AMP + PPi + fa6coa | cytosol | 6.2.1.3 | NZ_CP016211_1_3178765_3177107 or NZ_CP016211_1_8035428_8036978 | -
FACOAL170(anteiso) | ATP + CoA + fa12 => AMP + PPi + fa12coa | cytosol | 6.2.1.3 | NZ_CP016211_1_3178765_3177107 or NZ_CP016211_1_8035428_8036978 | -
FACOAL170(ISO) | ATP + CoA + fa11 => AMP + PPi + fa11coa | cytosol | 6.2.1.3 | NZ_CP016211_1_3178765_3177107 or NZ_CP016211_1_8035428_8036978 | -
Dodecanoyl-[acyl-carrier protein]:malonyl-CoA C-acyltransferase(decarboxylating, oxoacyl- and enoyl-reducing) | H+ + NADH + (2E)-Dodecenoyl-[acp] => NAD + Dodecanoyl-ACP | cytosol | 2.3.1.86 | NZ_CP016211_1_13304001_13305551 or NZ_CP016211_1_13551650_13550145 or NZ_CP016211_1_3178756_3177104 or NZ_CP016211_1_5282130_5280631 or NZ_CP016211_1_8035431_8036960 or NZ_CP016211_1_8438867_8440465 or NZ_CP016211_1_9373393_9375018 | -
dodecanoyl-[acyl-carrier-protein]:malonyl-[acyl-carrier-protein] C-acyltransferase (decarboxylating) | H+ + Dodecanoyl-ACP + Malonyl-acyl-carrierprotein- => CO2 + 3-oxotetradecanoyl-acp + ACP | cytosol | 2.3.1.86 | NZ_CP016211_1_13304001_13305551 or NZ_CP016211_1_13551650_13550145 or NZ_CP016211_1_13983376_13982402 or NZ_CP016211_1_3178756_3177104 or NZ_CP016211_1_3443720_3442746 or NZ_CP016211_1_5282130_5280631 or NZ_CP016211_1_5654920_5653655 or NZ_CP016211_1_5961538_5960567 or NZ_CP016211_1_8035431_8036960 or NZ_CP016211_1_8438867_8440465 or NZ_CP016211_1_9373393_9375018 | -
(3R)-3-Hydroxytetradecanoyl-[acyl-carrier-protein]:NADP+ oxidoreductase | NADP + HMA <=> H+ + NADPH + 3-oxotetradecanoyl-acp | cytosol | 2.3.1.86 | NZ_CP016211_1_13304001_13305551 or NZ_CP016211_1_13551650_13550145 or NZ_CP016211_1_3178756_3177104 or NZ_CP016211_1_3427563_3426823 or NZ_CP016211_1_5282130_5280631 or NZ_CP016211_1_8035431_8036960 or NZ_CP016211_1_8438867_8440465 or NZ_CP016211_1_9373393_9375018 | -
Dodecanoyl-[acyl-carrier-protein] hydrolase | H2O + Dodecanoyl-ACP => H+ + ACP + ddca | cytosol | 3.1.2.21 | NZ_CP016211_1_2309254_2307209 or NZ_CP016211_1_4736361_4734124 or NZ_CP016211_1_5119726_5121930 or NZ_CP016211_1_5125871_5124018 or NZ_CP016211_1_5372550_5370310 | -
acyl-coenzyme A ligase | ATP + CoA + ddca => H+ + AMP + PPi + Lauroyl-CoA | cytosol | 6.2.1.3 | NZ_CP016211_1_3178765_3177107 or NZ_CP016211_1_8035428_8036978 | -
(3R)-3-Hydroxybutanoyl-[acyl-carrier-protein] hydro-lyase | (R)-3-Hydroxybutanoyl-[acyl-carrier protein] => H2O + But-2-enoyl-[acyl-carrier protein] | cytosol | 4.2.1.59, 4.2.1.58, 4.2.1.60, 4.2.1.61 | - | -
Butyryl-[acyl-carrier protein]:malonyl-CoA C-acyltransferase(decarboxylating, oxoacyl- and enoyl-reducing) | H+ + NADH + But-2-enoyl-[acyl-carrier protein] => NAD + Butyryl-ACP | cytosol | 2.3.1.86 | NZ_CP016211_1_13304001_13305551 or NZ_CP016211_1_13551650_13550145 or NZ_CP016211_1_3178756_3177104 or NZ_CP016211_1_5282130_5280631 or NZ_CP016211_1_8035431_8036960 or NZ_CP016211_1_8438867_8440465 or NZ_CP016211_1_9373393_9375018 | -
butyryl-[acyl-carrier protein]:malonyl-[acyl-carrier-protein] C-acyltransferase (decarboxylating) | H+ + Butyryl-ACP + Malonyl-acyl-carrierprotein- => CO2 + 3-Oxohexanoyl-[acp] + ACP | cytosol | 2.3.1.86 | NZ_CP016211_1_13304001_13305551 or NZ_CP016211_1_13551650_13550145 or NZ_CP016211_1_13983376_13982402 or NZ_CP016211_1_3178756_3177104 or NZ_CP016211_1_3443720_3442746 or NZ_CP016211_1_5282130_5280631 or NZ_CP016211_1_5654920_5653655 or NZ_CP016211_1_5961538_5960567 or NZ_CP016211_1_8035431_8036960 or NZ_CP016211_1_8438867_8440465 or NZ_CP016211_1_9373393_9375018 | -
(3R)-3-Hydroxyhexanoyl-[acyl-carrier-protein]:NADP+ oxidoreductase | NADP + D-3-Hydroxyhexanoyl-[acp] <=> H+ + NADPH + 3-Oxohexanoyl-[acp] | cytosol | 2.3.1.86 | NZ_CP016211_1_13304001_13305551 or NZ_CP016211_1_13551650_13550145 or NZ_CP016211_1_3178756_3177104 or NZ_CP016211_1_3427563_3426823 or NZ_CP016211_1_5282130_5280631 or NZ_CP016211_1_8035431_8036960 or NZ_CP016211_1_8438867_8440465 or NZ_CP016211_1_9373393_9375018 | -
3-hydroxyacyl-[acyl-carrier-protein] dehydratase (n-C4:0) | (R)-3-Hydroxyacyl-[acyl-carrier protein] <=> H2O + But-2-enoyl-[acyl-carrier protein] | cytosol | 4.2.1.59, 4.2.1.58, 4.2.1.60, 4.2.1.61 | - | -
(3R)-3-Hydroxybutanoyl-[acyl-carrier-protein] hydro-lyase | D-3-Hydroxyhexanoyl-[acp] <=> H2O + (2E)-Hexenoyl-[acp] | cytosol | 2.3.1.86 | NZ_CP016211_1_13304001_13305551 or NZ_CP016211_1_13551650_13550145 or NZ_CP016211_1_3178756_3177104 or NZ_CP016211_1_5282130_5280631 or NZ_CP016211_1_8035431_8036960 or NZ_CP016211_1_8438867_8440465 or NZ_CP016211_1_9373393_9375018 | -
Hexanoyl-[acyl-carrier protein]:malonyl-CoA C-acyltransferase(decarboxylating, oxoacyl- and enoyl-reducing) | H+ + NADH + (2E)-Hexenoyl-[acp] => NAD + Hexanoyl-ACP | cytosol | 2.3.1.86 | NZ_CP016211_1_13304001_13305551 or NZ_CP016211_1_13551650_13550145 or NZ_CP016211_1_3178756_3177104 or NZ_CP016211_1_5282130_5280631 or NZ_CP016211_1_8035431_8036960 or NZ_CP016211_1_8438867_8440465 or NZ_CP016211_1_9373393_9375018 | -
hexanoyl-[acyl-carrier protein]:malonyl-[acyl-carrier-protein] C-acyltransferase (decarboxylating) | H+ + Hexanoyl-ACP + Malonyl-acyl-carrierprotein- => CO2 + 3-oxooctanoyl-acp + ACP | cytosol | 2.3.1.86 | NZ_CP016211_1_13304001_13305551 or NZ_CP016211_1_13551650_13550145 or NZ_CP016211_1_13983376_13982402 or NZ_CP016211_1_3178756_3177104 or NZ_CP016211_1_3443720_3442746 or NZ_CP016211_1_5282130_5280631 or NZ_CP016211_1_5654920_5653655 or NZ_CP016211_1_5961538_5960567 or NZ_CP016211_1_8035431_8036960 or NZ_CP016211_1_8438867_8440465 or NZ_CP016211_1_9373393_9375018 | -
(3R)-3-Hydroxyoctanoyl-[acyl-carrier-protein]:NADP+ oxidoreductase | NADP + (R)-3-Hydroxyoctanoyl-[acyl-carrier protein] <=> H+ + NADPH + 3-oxooctanoyl-acp | cytosol | 2.3.1.86 | NZ_CP016211_1_13304001_13305551 or NZ_CP016211_1_13551650_13550145 or NZ_CP016211_1_3178756_3177104 or NZ_CP016211_1_3427563_3426823 or NZ_CP016211_1_5282130_5280631 or NZ_CP016211_1_8035431_8036960 or NZ_CP016211_1_8438867_8440465 or NZ_CP016211_1_9373393_9375018 | -
(3R)-3-Hydroxypalmitoyl-[acyl-carrier-protein] hydro-lyase | R-3-hydroxypalmitoyl-acyl-carrierprotein- <=> H2O + (2E)-Hexadecenoyl-[acp] | cytosol | 2.3.1.86 | NZ_CP016211_1_13304001_13305551 or NZ_CP016211_1_13551650_13550145 or NZ_CP016211_1_3178756_3177104 or NZ_CP016211_1_5282130_5280631 or NZ_CP016211_1_8035431_8036960 or NZ_CP016211_1_8438867_8440465 or NZ_CP016211_1_9373393_9375018 | -
Hexadecanoyl-[acyl-carrier protein]:malonyl-CoA C-acyltransferase(decarboxylating, oxoacyl- and enoyl-reducing) | H+ + NADH + (2E)-Hexadecenoyl-[acp] => NAD + hexadecanoyl-acp | cytosol | 2.3.1.86 | NZ_CP016211_1_13304001_13305551 or NZ_CP016211_1_13551650_13550145 or NZ_CP016211_1_3178756_3177104 or NZ_CP016211_1_5282130_5280631 or NZ_CP016211_1_8035431_8036960 or NZ_CP016211_1_8438867_8440465 or NZ_CP016211_1_9373393_9375018 | -
trans hexadecenoyl-[acp] reductase | H+ + NADH + (2E)-Hexadecenoyl-[acp] => NAD + Palmitoyl-ACP | cytosol | 1.3.1.9 | - | -
3-oxoacyl-[acyl-carrier-protein] synthase (n-C18:0) | H+ + Malonyl-acyl-carrierprotein- + Palmitoyl-ACP => CO2 + ACP + 3-Oxooctadecanoyl-[acyl-carrier protein] | cytosol | 2.3.1.179, 2.3.1.41 | NZ_CP016211_1_5654920_5653655 | -
3-oxoacyl-[acyl-carrier-protein] reductase (n-C18:0) | H+ + NADPH + 3-Oxooctadecanoyl-[acyl-carrier protein] <=> NADP + R-3-Hydroxyoctadecanoyl-acyl-carrierprotein- | cytosol | 1.1.1.100 | NZ_CP016211_1_3427563_3426823 | -
3-hydroxyacyl-[acyl-carrier-protein] dehydratase (n-C18:0) | R-3-Hydroxyoctadecanoyl-acyl-carrierprotein- => H2O + trans-octadec-2-enoyl-[acyl-carrier protein] | cytosol | 4.2.1.59, 4.2.1.58, 4.2.1.60, 4.2.1.61 | - | -
(3R)-3-Hydroxybutanoyl-[acyl-carrier-protein] hydro-lyase | (R)-3-Hydroxyoctanoyl-[acyl-carrier protein] => H2O + (2E)-Octenoyl-[acp] | cytosol | 2.3.1.86 | NZ_CP016211_1_13304001_13305551 or NZ_CP016211_1_13551650_13550145 or NZ_CP016211_1_3178756_3177104 or NZ_CP016211_1_5282130_5280631 or NZ_CP016211_1_8035431_8036960 or NZ_CP016211_1_8438867_8440465 or NZ_CP016211_1_9373393_9375018 | -
Octanoyl-[acyl-carrier protein]:malonyl-CoA C-acyltransferase(decarboxylating, oxoacyl- and enoyl-reducing) | H+ + NADH + (2E)-Octenoyl-[acp] => NAD + Octanoyl-ACP | cytosol | 2.3.1.86 | NZ_CP016211_1_13304001_13305551 or NZ_CP016211_1_13551650_13550145 or NZ_CP016211_1_3178756_3177104 or NZ_CP016211_1_5282130_5280631 or NZ_CP016211_1_8035431_8036960 or NZ_CP016211_1_8438867_8440465 or NZ_CP016211_1_9373393_9375018 | -
Octanoyl-[acyl-carrier protein]:malonyl-[acyl-carrier-protein] C-acyltransferase (decarboxylating) | H+ + Octanoyl-ACP + Malonyl-acyl-carrierprotein- => CO2 + 3-oxodecanoyl-acp + ACP | cytosol | 2.3.1.86 | NZ_CP016211_1_13304001_13305551 or NZ_CP016211_1_13551650_13550145 or NZ_CP016211_1_13983376_13982402 or NZ_CP016211_1_3178756_3177104 or NZ_CP016211_1_3443720_3442746 or NZ_CP016211_1_5282130_5280631 or NZ_CP016211_1_5654920_5653655 or NZ_CP016211_1_5961538_5960567 or NZ_CP016211_1_8035431_8036960 or NZ_CP016211_1_8438867_8440465 or NZ_CP016211_1_9373393_9375018 | -
(3R)-3-Hydroxydecanoyl-[acyl-carrier-protein]:NADP+ oxidoreductase | H+ + NADPH + 3-oxodecanoyl-acp => NADP + (R)-3-Hydroxydecanoyl-[acyl-carrier protein] | cytosol | 2.3.1.86 | NZ_CP016211_1_13304001_13305551 or NZ_CP016211_1_13551650_13550145 or NZ_CP016211_1_3178756_3177104 or NZ_CP016211_1_3427563_3426823 or NZ_CP016211_1_5282130_5280631 or NZ_CP016211_1_8035431_8036960 or NZ_CP016211_1_8438867_8440465 or NZ_CP016211_1_9373393_9375018 | -
(3R)-3-Hydroxybutanoyl-[acyl-carrier-protein] hydro-lyase | (R)-3-Hydroxydecanoyl-[acyl-carrier protein] <=> H2O + (2E)-Decenoyl-[acp] | cytosol | 2.3.1.86 | NZ_CP016211_1_13304001_13305551 or NZ_CP016211_1_13551650_13550145 or NZ_CP016211_1_3178756_3177104 or NZ_CP016211_1_5282130_5280631 or NZ_CP016211_1_8035431_8036960 or NZ_CP016211_1_8438867_8440465 or NZ_CP016211_1_9373393_9375018 | -
Decanoyl-[acyl-carrier protein]:malonyl-CoA C-acyltransferase(decarboxylating, oxoacyl- and enoyl-reducing) | H+ + NADH + (2E)-Decenoyl-[acp] => NAD + Decanoyl-ACP | cytosol | 2.3.1.86 | NZ_CP016211_1_13304001_13305551 or NZ_CP016211_1_13551650_13550145 or NZ_CP016211_1_3178756_3177104 or NZ_CP016211_1_5282130_5280631 or NZ_CP016211_1_8035431_8036960 or NZ_CP016211_1_8438867_8440465 or NZ_CP016211_1_9373393_9375018 | -
Decanoyl-[acyl-carrier protein]:malonyl-[acyl-carrier-protein] C-acyltransferase (decarboxylating) | H+ + Decanoyl-ACP + Malonyl-acyl-carrierprotein- => CO2 + 3-oxododecanoyl-acp + ACP | cytosol | 2.3.1.86 | NZ_CP016211_1_13304001_13305551 or NZ_CP016211_1_13551650_13550145 or NZ_CP016211_1_13983376_13982402 or NZ_CP016211_1_3178756_3177104 or NZ_CP016211_1_3443720_3442746 or NZ_CP016211_1_5282130_5280631 or NZ_CP016211_1_5654920_5653655 or NZ_CP016211_1_5961538_5960567 or NZ_CP016211_1_8035431_8036960 or NZ_CP016211_1_8438867_8440465 or NZ_CP016211_1_9373393_9375018 | -
(3R)-3-Hydroxydodecanoyl-[acyl-carrier-protein]:NADP+ oxidoreductase | NADP + D-3-Hydroxydodecanoyl-[acp] <=> H+ + NADPH + 3-oxododecanoyl-acp | cytosol | 2.3.1.86 | NZ_CP016211_1_13304001_13305551 or NZ_CP016211_1_13551650_13550145 or NZ_CP016211_1_3178756_3177104 or NZ_CP016211_1_3427563_3426823 or NZ_CP016211_1_5282130_5280631 or NZ_CP016211_1_8035431_8036960 or NZ_CP016211_1_8438867_8440465 or NZ_CP016211_1_9373393_9375018 | -
fatty-acyl-ACP hydrolase | H2O + Decanoyl-ACP => H+ + ACP + Decanoate | cytosol | 3.1.2.14 | - | -
fatty-acid--CoA ligase (decanoate), peroxisomal | ATP + CoA + Decanoate => H+ + AMP + PPi + Decanoyl-CoA | cytosol | 6.2.1.3 | NZ_CP016211_1_3178765_3177107 or NZ_CP016211_1_8035428_8036978 | -
fatty-acyl-ACP hydrolase | H2O + Octanoyl-ACP => H+ + ACP + octanoate | cytosol | 3.1.2.14 | - | -
octanoyl-CoA ligase | ATP + CoA + octanoate => H+ + AMP + PPi + Octanoyl-CoA | cytosol | 6.2.1.3 | NZ_CP016211_1_3178765_3177107 or NZ_CP016211_1_8035428_8036978 | -
(3R)-3-Hydroxypalmitoyl-[acyl-carrier-protein] hydro-lyase | HMA <=> H2O + (2E)-Tetradecenoyl-[acp] | cytosol | 2.3.1.86 | NZ_CP016211_1_13304001_13305551 or NZ_CP016211_1_13551650_13550145 or NZ_CP016211_1_3178756_3177104 or NZ_CP016211_1_5282130_5280631 or NZ_CP016211_1_8035431_8036960 or NZ_CP016211_1_8438867_8440465 or NZ_CP016211_1_9373393_9375018 | -
Tetradecanoyl-[acyl-carrier protein]:malonyl-CoA C-acyltransferase(decarboxylating, oxoacyl- and enoyl-reducing) | H+ + NADH + (2E)-Tetradecenoyl-[acp] => NAD + Myristoyl-ACP | cytosol | 2.3.1.86 | NZ_CP016211_1_13304001_13305551 or NZ_CP016211_1_13551650_13550145 or NZ_CP016211_1_3178756_3177104 or NZ_CP016211_1_5282130_5280631 or NZ_CP016211_1_8035431_8036960 or NZ_CP016211_1_8438867_8440465 or NZ_CP016211_1_9373393_9375018 | -
Tetradecanoyl-[acyl-carrier protein]:malonyl-[acyl-carrier-protein] C-acyltransferase (decarboxylating) | H+ + Myristoyl-ACP + Malonyl-acyl-carrierprotein- => CO2 + 3-oxohexadecanoyl-acp + ACP | cytosol | 2.3.1.86 | NZ_CP016211_1_13304001_13305551 or NZ_CP016211_1_13551650_13550145 or NZ_CP016211_1_13983376_13982402 or NZ_CP016211_1_3178756_3177104 or NZ_CP016211_1_3443720_3442746 or NZ_CP016211_1_5282130_5280631 or NZ_CP016211_1_5654920_5653655 or NZ_CP016211_1_5961538_5960567 or NZ_CP016211_1_8035431_8036960 or NZ_CP016211_1_8438867_8440465 or NZ_CP016211_1_9373393_9375018 | -
(3R)-3-Hydroxypalmitoyl-[acyl-carrier-protein]:NADP+ oxidoreductase | NADP + R-3-hydroxypalmitoyl-acyl-carrierprotein- <=> H+ + NADPH + 3-oxohexadecanoyl-acp | cytosol | 2.3.1.86 | NZ_CP016211_1_13304001_13305551 or NZ_CP016211_1_13551650_13550145 or NZ_CP016211_1_3178756_3177104 or NZ_CP016211_1_3427563_3426823 or NZ_CP016211_1_5282130_5280631 or NZ_CP016211_1_8035431_8036960 or NZ_CP016211_1_8438867_8440465 or NZ_CP016211_1_9373393_9375018 | -
fatty-acyl-ACP hydrolase | H2O + Myristoyl-ACP => H+ + ACP + Myristic acid | cytosol | 3.1.2.14 | - | -
acyl-coenzyme A ligase | ATP + CoA + Myristic acid => H+ + AMP + PPi + Myristoyl-CoA | cytosol | 6.2.1.3 | NZ_CP016211_1_3178765_3177107 or NZ_CP016211_1_8035428_8036978 | -
(3R)-3-Hydroxybutanoyl-[acyl-carrier protein]:NADP+ oxidoreductase | NADP + (R)-3-Hydroxybutanoyl-[acyl-carrier protein] <=> H+ + NADPH + Acetoacetyl-ACP | cytosol | 2.3.1.86 | NZ_CP016211_1_13304001_13305551 or NZ_CP016211_1_13551650_13550145 or NZ_CP016211_1_3178756_3177104 or NZ_CP016211_1_3427563_3426823 or NZ_CP016211_1_5282130_5280631 or NZ_CP016211_1_8035431_8036960 or NZ_CP016211_1_8438867_8440465 or NZ_CP016211_1_9373393_9375018 | -
Acyl-[acyl-carrier-protein]:malonyl-[acyl-carrier-protein] C-acyltransferase (decarboxylating) | H+ + Malonyl-acyl-carrierprotein- + Acetyl-ACP => CO2 + Acetoacetyl-ACP + ACP | cytosol | 2.3.1.86 | NZ_CP016211_1_13304001_13305551 or NZ_CP016211_1_13551650_13550145 or NZ_CP016211_1_13983376_13982402 or NZ_CP016211_1_3178756_3177104 or NZ_CP016211_1_3443720_3442746 or NZ_CP016211_1_5282130_5280631 or NZ_CP016211_1_5654920_5653655 or NZ_CP016211_1_5961538_5960567 or NZ_CP016211_1_8035431_8036960 or NZ_CP016211_1_8438867_8440465 or NZ_CP016211_1_9373393_9375018 | -
acyl-[acyl-carrier-protein]:NAD+ oxidoreductase | H+ + NADH + trans-2,3-Dehydroacyl-[acyl-carrier protein] => NAD + Acyl-[acyl-carrier protein] | cytosol | 1.3.1.9 | - | -
(3R)-3-Hydroxypalmitoyl-[acyl-carrier protein] hydro-lyase | R-3-hydroxypalmitoyl-acyl-carrierprotein- <=> H2O + 2-Hexadecenoyl-[acyl-carrier protein] | cytosol | 4.2.1.59, 4.2.1.58, 4.2.1.60, 4.2.1.61 | - | -
rxn07579 | H+ + NADH + (2E)-Octadecenoyl-[acp] => NAD + Stearoyl-[acyl-carrier protein] | cytosol | 1.3.1.9 | - | -
RXN-9548 | H2O + Stearoyl-[acyl-carrier protein] => H+ + ACP + ocdca | cytosol | 3.1.2.14 | - | -
acyl-coenzyme A ligase | ATP + CoA + ocdca => H+ + AMP + PPi + strcoa | cytosol | 6.2.1.3 | NZ_CP016211_1_3178765_3177107 or NZ_CP016211_1_8035428_8036978 | -
3-oxoacyl-[acyl-carrier-protein] synthase (n-C12:1) | H+ + Malonyl-acyl-carrierprotein- + cis-dec-3-enoyl-[acyl-carrier protein] => CO2 + ACP + 3-oxo-cis-dodec-5-enoyl-[acyl-carrier protein] | cytosol | 2.3.1.179, 2.3.1.41 | NZ_CP016211_1_5654920_5653655 | -
3-oxoacyl-[acyl-carrier-protein] reductase (n-C12:1) | H+ + NADPH + 3-oxo-cis-dodec-5-enoyl-[acyl-carrier protein] <=> NADP + (R)-3-hydroxy-cis-dodec-5-enoyl-[acyl-carrier protein] | cytosol | 1.1.1.100 | NZ_CP016211_1_3427563_3426823 | -
3-hydroxyacyl-[acyl-carrier-protein] dehydratase (n-C12:1) | (R)-3-hydroxy-cis-dodec-5-enoyl-[acyl-carrier protein] => H2O + trans-3-cis-5-dodecenoyl-[acyl-carrier protein] | cytosol | 4.2.1.59, 4.2.1.58, 4.2.1.60, 4.2.1.61 | - | -
enoyl-[acyl-carrier-protein] reductase (NADH) (n-C12:1) | H+ + NADH + trans-3-cis-5-dodecenoyl-[acyl-carrier protein] <=> NAD + cis-dodec-5-enoyl-[acyl-carrier protein] | cytosol | 1.3.1.9 | - | -
3-oxoacyl-[acyl-carrier-protein] synthase (n-C14:1) | H+ + Malonyl-acyl-carrierprotein- + cis-dodec-5-enoyl-[acyl-carrier protein] => CO2 + ACP + 3-oxo-cis-myristol-7-eoyl-[acyl-carrier protein] | cytosol | 2.3.1.179, 2.3.1.41 | NZ_CP016211_1_5654920_5653655 | -
3-oxoacyl-[acyl-carrier-protein] reductase (n-C14:1) | H+ + NADPH + 3-oxo-cis-myristol-7-eoyl-[acyl-carrier protein] <=> NADP + (R)-3-hydroxy-cis-myristol-7-eoyl-[acyl-carrier protein] | cytosol | 1.1.1.100 | NZ_CP016211_1_3427563_3426823 | -
3-hydroxyacyl-[acyl-carrier-protein] dehydratase (n-C14:1) | (R)-3-hydroxy-cis-myristol-7-eoyl-[acyl-carrier protein] => H2O + trans-3-cis-7-myristoleoyl-[acyl-carrier protein] | cytosol | 4.2.1.59, 4.2.1.58, 4.2.1.60, 4.2.1.61 | - | -
enoyl-[acyl-carrier-protein] reductase (NADH) (n-C14:1) | H+ + NADH + trans-3-cis-7-myristoleoyl-[acyl-carrier protein] <=> NAD + Tetradecenoyl-ACP | cytosol | 1.3.1.9 | - | -
3-oxoacyl-[acyl-carrier-protein] synthase (n-C16:1) | H+ + Malonyl-acyl-carrierprotein- + Tetradecenoyl-ACP => CO2 + ACP + 3-oxo-cis-palm-9-eoyl-[acyl-carrier protein] | cytosol | 2.3.1.179, 2.3.1.41 | NZ_CP016211_1_5654920_5653655 | -
3-oxoacyl-[acyl-carrier-protein] reductase (n-C16:1) | H+ + NADPH + 3-oxo-cis-palm-9-eoyl-[acyl-carrier protein] <=> NADP + (R)-3-hydroxy-cis-palm-9-eoyl-[acyl-carrier protein] | cytosol | 1.1.1.100 | NZ_CP016211_1_3427563_3426823 | -
3-hydroxyacyl-[acyl-carrier-protein] dehydratase (n-C16:1) | (R)-3-hydroxy-cis-palm-9-eoyl-[acyl-carrier protein] => H2O + trans-3-cis-9-palmitoleoyl-[acyl-carrier protein] | cytosol | 4.2.1.59, 4.2.1.58, 4.2.1.60, 4.2.1.61 | - | -
enoyl-[acyl-carrier-protein] reductase (NADH) (n-C16:1) | H+ + NADH + trans-3-cis-9-palmitoleoyl-[acyl-carrier protein] <=> NAD + Hexadecenoyl-ACP | cytosol | 1.3.1.9 | - | -
3-oxoacyl-[acyl-carrier-protein] synthase (n-C18:1) | H+ + Malonyl-acyl-carrierprotein- + Hexadecenoyl-ACP => CO2 + ACP + 3-oxo-cis-vacc-11-enoyl-[acyl-carrier protein] | cytosol | 2.3.1.179, 2.3.1.41 | NZ_CP016211_1_5654920_5653655 | -
3-oxoacyl-[acyl-carrier-protein] reductase (n-C18:1) | H+ + NADPH + 3-oxo-cis-vacc-11-enoyl-[acyl-carrier protein] <=> NADP + (R)-3-hydroxy-cis-vacc-11-enoyl-[acyl-carrier protein] | cytosol | 1.1.1.100 | NZ_CP016211_1_3427563_3426823 | -
3-hydroxyacyl-[acyl-carrier-protein] dehydratase (n-C18:1) | (R)-3-hydroxy-cis-vacc-11-enoyl-[acyl-carrier protein] => H2O + trans-3-cis-11-vacceoyl-[acyl-carrier protein] | cytosol | 4.2.1.59, 4.2.1.58, 4.2.1.60, 4.2.1.61 | - | -
enoyl-[acyl-carrier-protein] reductase (NADH) (n-C18:1) | H+ + NADH + trans-3-cis-11-vacceoyl-[acyl-carrier protein] <=> NAD + Octadecenoyl-ACP | cytosol | 1.3.1.9 | - | -
fatty-acid-CoA ligase (decanoate transport via vectoral Co-A coupling) | ATP [cytosol] + CoA [cytosol] + H+ [extracellular space] + Decanoate [extracellular space] => 2 H+ [cytosol] + AMP [cytosol] + PPi [cytosol] + Decanoyl-CoA [cytosol] | several | 6.2.1.3 | NZ_CP016211_1_3178765_3177107 or NZ_CP016211_1_8035428_8036978 | -
fatty-acid-CoA ligase (dodecanoate transport via vectoral Co-A coupling) | ATP [cytosol] + CoA [cytosol] + H+ [extracellular space] + ddca [extracellular space] => 2 H+ [cytosol] + AMP [cytosol] + PPi [cytosol] + Lauroyl-CoA [cytosol] | several | 6.2.1.3 | NZ_CP016211_1_3178765_3177107 or NZ_CP016211_1_8035428_8036978 | -
fatty-acid-CoA ligase (tetradecanoate transport via vectoral Co-A coupling) | ATP [cytosol] + CoA [cytosol] + H+ [extracellular space] + Myristic acid [extracellular space] => 2 H+ [cytosol] + AMP [cytosol] + PPi [cytosol] + Myristoyl-CoA [cytosol] | several | 6.2.1.3 | NZ_CP016211_1_3178765_3177107 or NZ_CP016211_1_8035428_8036978 | -
fatty-acid-CoA ligase (tetradecenoate transport via vectoral Co-A coupling) | ATP [cytosol] + CoA [cytosol] + H+ [extracellular space] + tetradecenoate [extracellular space] => H+ [cytosol] + AMP [cytosol] + PPi [cytosol] + Tetradecenoyl-CoA [cytosol] | several | 6.2.1.3 | NZ_CP016211_1_3178765_3177107 or NZ_CP016211_1_8035428_8036978 | -
fatty-acid-CoA ligase (hexadecanoate transport via vectoral Co-A coupling) | ATP [cytosol] + CoA [cytosol] + H+ [extracellular space] + Palmitate [extracellular space] => 2 H+ [cytosol] + AMP [cytosol] + PPi [cytosol] + Palmitoyl-CoA [cytosol] | several | 6.2.1.3 | NZ_CP016211_1_3178765_3177107 or NZ_CP016211_1_8035428_8036978 | -
fatty-acid-CoA ligase (hexadecenoate transport via vectoral Co-A coupling) | ATP [cytosol] + CoA [cytosol] + H+ [extracellular space] + hexadecenoate [extracellular space] => H+ [cytosol] + AMP [cytosol] + PPi [cytosol] + Hexadecenoyl-CoA [cytosol] | several | 6.2.1.3 | NZ_CP016211_1_3178765_3177107 or NZ_CP016211_1_8035428_8036978 | -
fatty-acid-CoA ligase (octadecanoate transport via vectoral Co-A coupling) | ATP [cytosol] + CoA [cytosol] + H+ [extracellular space] + ocdca [extracellular space] => 2 H+ [cytosol] + AMP [cytosol] + PPi [cytosol] + strcoa [cytosol] | several | 6.2.1.3 | NZ_CP016211_1_3178765_3177107 or NZ_CP016211_1_8035428_8036978 | -
fatty-acid-CoA ligase (octadecenoate transport via vectoral Co-A coupling) | ATP [cytosol] + CoA [cytosol] + H+ [extracellular space] + octadecenoate [extracellular space] => H+ [cytosol] + AMP [cytosol] + PPi [cytosol] + Octadecenoyl-CoA [cytosol] | several | 6.2.1.3 | NZ_CP016211_1_3178765_3177107 or NZ_CP016211_1_8035428_8036978 | -
fatty-acid-CoA ligase (hexanoate transport via vectoral Co-A coupling) | ATP [cytosol] + CoA [cytosol] + H+ [extracellular space] + Hexanoate [extracellular space] => 2 H+ [cytosol] + AMP [cytosol] + PPi [cytosol] + Hexanoyl-CoA [cytosol] | several | 6.2.1.3 | NZ_CP016211_1_3178765_3177107 or NZ_CP016211_1_8035428_8036978 | -
fatty-acid-CoA ligase (octanoate transport via vectoral Co-A coupling) | ATP [cytosol] + CoA [cytosol] + H+ [extracellular space] + octanoate [extracellular space] => 2 H+ [cytosol] + AMP [cytosol] + PPi [cytosol] + Octanoyl-CoA [cytosol] | several | 6.2.1.3 | NZ_CP016211_1_3178765_3177107 or NZ_CP016211_1_8035428_8036978 | -
fatty-acid--CoA ligase (octadecynoate) | ATP + CoA + octadecynoate => AMP + PPi + Octadecynoyl-CoA | cytosol | 6.2.1.3 | NZ_CP016211_1_3178765_3177107 or NZ_CP016211_1_8035428_8036978 | -
fatty-acyl-ACP hydrolase | H2O + Octadecanoyl-ACP => H+ + ACP + ocdca | cytosol | 3.1.2.14 | - | -
fatty-acid--CoA ligase (Iso-C16:1) | ATP + CoA + Fatty acid (Iso-C16:1) <=> H+ + AMP + PPi + Iso-C16:1 CoA | cytosol | 6.2.1.3 | NZ_CP016211_1_3178765_3177107 or NZ_CP016211_1_8035428_8036978 | -
fatty-acid--CoA ligase (anteiso-C17:1) | ATP + CoA + Fatty acid (Anteiso-C17:1) <=> H+ + AMP + PPi + Anteiso-C17:1 CoA | cytosol | 6.2.1.3 | NZ_CP016211_1_3178765_3177107 or NZ_CP016211_1_8035428_8036978 | -
fatty-acid--CoA ligase (Iso-C17:1) | ATP + CoA + Fatty acid (Iso-C17:1) <=> H+ + AMP + PPi + Iso-C17:1 CoA | cytosol | 6.2.1.3 | NZ_CP016211_1_3178765_3177107 or NZ_CP016211_1_8035428_8036978 | -
fatty-acid--CoA ligase (Iso-C14:0) | ATP + CoA + fa1 => AMP + PPi + Iso-C14:0 CoA | cytosol | 6.2.1.3 | NZ_CP016211_1_3178765_3177107 or NZ_CP016211_1_8035428_8036978 | -
fatty-acid--CoA ligase (anteiso-C15:0) | ATP + CoA + fa4 => AMP + PPi + Anteiso-C15:0 CoA | cytosol | 6.2.1.3 | NZ_CP016211_1_3178765_3177107 or NZ_CP016211_1_8035428_8036978 | -
fatty-acid--CoA ligase (Iso-C15:0) | ATP + CoA + fa3 => AMP + PPi + Iso-C15:0 CoA | cytosol | 6.2.1.3 | NZ_CP016211_1_3178765_3177107 or NZ_CP016211_1_8035428_8036978 | -
fatty-acid--CoA ligase (Iso-C16:0) | ATP + CoA + fa6 => AMP + PPi + Iso-C16:0 CoA | cytosol | 6.2.1.3 | NZ_CP016211_1_3178765_3177107 or NZ_CP016211_1_8035428_8036978 | -
fatty-acid--CoA ligase (Iso-C17:0) | ATP + CoA + fa11 => AMP + PPi + Iso-C17:0 CoA | cytosol | 6.2.1.3 | NZ_CP016211_1_3178765_3177107 or NZ_CP016211_1_8035428_8036978 | -
acyl coa transferase (c18:1(c9)) | ATP + CoA + Oleate => H+ + AMP + PPi + cis-octadec-9-enoyl-coa | cytosol | 6.2.1.3 | NZ_CP016211_1_3178765_3177107 or NZ_CP016211_1_8035428_8036978 | -
b-ketoacyl synthetase (Iso-C14:0) | 12 H+ + 8 NADPH + 4 Malonyl-acyl-carrierprotein- + Iso-C6:0 ACP => 4 CO2 + 4 H2O + 8 NADP + 4 ACP + Iso-C14:0 ACP | cytosol | 2.3.1.179, 2.3.1.41 | NZ_CP016211_1_5654920_5653655 | -
b-ketoacyl synthetase (Iso-C15:0) | 12 H+ + 8 NADPH + 4 Malonyl-acyl-carrierprotein- + Iso-C7:0 ACP => 4 CO2 + 4 H2O + 8 NADP + 4 ACP + iso-C15:0 ACP | cytosol | 2.3.1.179, 2.3.1.41 | NZ_CP016211_1_5654920_5653655 | -
b-ketoacyl synthetase (C15:0) | 15 H+ + 10 NADPH + 5 Malonyl-acyl-carrierprotein- + Fatty Acid (n-C5:0 ACP) => 5 CO2 + 5 H2O + 10 NADP + 5 ACP + pentadecanoyl-ACP (n-C15:0ACP) | cytosol | 2.3.1.179, 2.3.1.41 | NZ_CP016211_1_5654920_5653655 | -
b-ketoacyl synthetase (Iso-C16:0) | 15 H+ + 10 NADPH + 5 Malonyl-acyl-carrierprotein- + Iso-C6:0 ACP => 5 CO2 + 5 H2O + 10 NADP + 5 ACP + Iso-C16:0 ACP | cytosol | 2.3.1.179, 2.3.1.41 | NZ_CP016211_1_5654920_5653655 | -
b-ketoacyl synthetase (C17:0) | 18 H+ + 12 NADPH + 6 Malonyl-acyl-carrierprotein- + Fatty Acid (n-C5:0 ACP) => 6 CO2 + 6 H2O + 12 NADP + 6 ACP + heptadecanoyl-ACP (n-C17:0ACP) | cytosol | 2.3.1.179, 2.3.1.41 | NZ_CP016211_1_5654920_5653655 | -

Genes: NZ_CP016211_1_3178765_3177107, NZ_CP016211_1_8035428_8036978, NZ_CP016211_1_13304001_13305551, NZ_CP016211_1_13551650_13550145, NZ_CP016211_1_3178756_3177104, NZ_CP016211_1_5282130_5280631, NZ_CP016211_1_8035431_8036960, NZ_CP016211_1_8438867_8440465, NZ_CP016211_1_9373393_9375018, NZ_CP016211_1_3427563_3426823, NZ_CP016211_1_13983376_13982402, NZ_CP016211_1_3443720_3442746, NZ_CP016211_1_5654920_5653655, NZ_CP016211_1_5961538_5960567, NZ_CP016211_1_2309254_2307209, NZ_CP016211_1_4736361_4734124, NZ_CP016211_1_5119726_5121930, NZ_CP016211_1_5125871_5124018, NZ_CP016211_1_5372550_5370310